L-alanine degradation via dehydrogenase pathway in Cytobacillus firmus

Class: Amino-acid degradation. Proteins placed by automatic annotation (unreviewed entries).

Sub-pathway: NH(3) and pyruvate from L-alanine
Step 1 of 1: alanine dehydrogenase (EC 1.4.1.1). Genes: DFO70_11320 (A0A366JLV9), DFO70_10835 (A0A366JRN3), DFO70_10596 (A0A366JY13), DFO70_102309 (A0A366K3T5)
  L-alanine + NAD(+) + H2O = pyruvate + NH4(+) + NADH + H(+) [RHEA:18405]
